# Caprolactam degradation - Vibrio aquimaris
KEGG pathway vaq00930
Organism: Vibrio aquimaris (Prokaryotes > Bacteria > other Gammaproteobacteria > Vibrio)
Projected from a reference pathway through KEGG orthologs, so not all of it need apply to this organism.
Only part of this genome's gene assignments is listed here.
Class: Metabolism > Xenobiotics biodegradation and metabolism

Reactions:
  5-Carboxy-2-pentenoyl-CoA => (3S)-3-Hydroxyadipyl-CoA. 5-Carboxy-2-pentenoyl-CoA + H2O <=> (3S)-3-Hydroxyadipyl-CoA (R06942, EC 4.2.1.17). Catalysed by 3-hydroxyacyl-CoA dehydrogenase / enoyl-CoA hydratase / 3-hydroxybutyryl-CoA epimerase: fadJ (FIV01_10305); 3-hydroxyacyl-CoA dehydrogenase / enoyl-CoA hydratase / 3-hydroxybutyryl-CoA epimerase / enoyl-CoA isomerase: fadB (FIV01_14615).
  (3S)-3-Hydroxyadipyl-CoA => 3-Oxoadipyl-CoA. (3S)-3-Hydroxyadipyl-CoA + NAD+ <=> 3-Oxoadipyl-CoA + NADH + H+ (R06941, EC 1.1.1.35). Catalysed by 3-hydroxyacyl-CoA dehydrogenase / enoyl-CoA hydratase / 3-hydroxybutyryl-CoA epimerase: fadJ; 3-hydroxyacyl-CoA dehydrogenase / enoyl-CoA hydratase / 3-hydroxybutyryl-CoA epimerase / enoyl-CoA isomerase: fadB.
